Organism: Prunus persica
Source: PlantRegMap
Method: promoter motif matches that lie in conserved elements or pass the FunTFBS conservation filter

Targets with a functional binding site (FunTFBS) (9):
Prupe.8G259400, Prupe.5G068200, Prupe.3G171100, Prupe.7G065100, Prupe.2G171800, Prupe.8G008400, Prupe.2G295800, Prupe.7G195400, Prupe.8G130900

Targets with a motif in a conserved element (80):
Prupe.6G256200, Prupe.7G116400, Prupe.5G198100, Prupe.7G152600, Prupe.6G231300, Prupe.2G192500, Prupe.4G167700, Prupe.3G231300, Prupe.7G088500, Prupe.3G087100, Prupe.5G211200, Prupe.I000700, Prupe.8G216000, Prupe.5G207500, Prupe.1G204600, Prupe.6G174400, Prupe.6G311400, Prupe.4G078500, Prupe.3G012000, Prupe.6G355000, Prupe.8G105900, Prupe.6G254300, Prupe.3G063800, Prupe.2G078300, Prupe.5G235100,
Prupe.4G043400, Prupe.5G177000, Prupe.4G064100, Prupe.2G321200, Prupe.3G293200, Prupe.4G158200, Prupe.1G317800, Prupe.7G151500, Prupe.8G266200, Prupe.3G283200, Prupe.6G243700, Prupe.2G004000, Prupe.7G217000, Prupe.7G001400, Prupe.7G079900, Prupe.I001600, Prupe.4G037100, Prupe.6G276500, Prupe.8G218600, Prupe.4G235200, Prupe.3G058700, Prupe.5G237300, Prupe.7G077200, Prupe.7G167800, Prupe.6G357800,
Prupe.6G067300, Prupe.1G199900, Prupe.5G192800, Prupe.8G091100, Prupe.5G021200, Prupe.4G235100, Prupe.6G311300, Prupe.7G117800, Prupe.2G286200, Prupe.8G232400, Prupe.5G075400, Prupe.3G214600, Prupe.5G064400, Prupe.4G106900, Prupe.6G258000, Prupe.1G229400, Prupe.6G238300, Prupe.I000600, Prupe.7G243900, Prupe.7G059600, Prupe.1G282400, Prupe.2G258400, Prupe.2G236700, Prupe.6G233200, Prupe.5G143500,
Prupe.6G090800, Prupe.3G064000, Prupe.3G053400, Prupe.3G020300, Prupe.7G095200

Regulon: Prupe.8G045800 targets
